EMBL GEMs Millisia brevis NBRC 105863: Murein Biosynthesis
Organism: Millisia brevis NBRC 105863
3 reactions and 6 genes.
The model file names no subsystems; reactions are grouped by the subsystem or pathway that their identifiers have in BiGG, VMH, KEGG or MetaCyc, so a group may be only a fragment of its pathway.

- 2 Undecaprenyl-diphospho-N-acetylmuramoyl-(N-acetylglucosamine)-L-ala-D-glu-meso-2,6-diaminopimeloyl-D-ala-D-ala [cytosol] → 2 H+ [cytosol] + 2 Undecaprenyl diphosphate [cytosol] + Two linked disacharide pentapeptide murein units (uncrosslinked, middle of chain) [periplasm]. Murein polymerizing transglycosylase, encoded by WP_066908015.1 or WP_084351357.1 or (WP_066903217.1 and WP_066908015.1).
- Two linked disacharide pentapeptide murein units (uncrosslinked, middle of chain) → D-Alanine + Two disacharide linked murein units, pentapeptide crosslinked tetrapeptide (A2pm->D-ala) (middle of chain) in the periplasm. Murein crosslinking transpeptidase 1A:(A2pm->D-ala) (periplasm), encoded by WP_066902708.1 or WP_066908015.1 or WP_066908508.1.
- H2O + Two disacharide linked murein units, pentapeptide crosslinked tetrapeptide (A2pm->D-ala) (middle of chain) → D-Alanine + Two disacharide linked murein units, tetrapeptide corsslinked tetrapeptide (A2pm->D-ala) (middle of chain) in the periplasm. Murein D,D-carboxypeptidase (murein5px4p) (periplasm) (EC 3.4.16.4), encoded by WP_066910027.1.